Exopolysaccharide biosynthesis - Erythrobacter litoralis DSM 8509
KEGG pathway elq00543
Organism: Erythrobacter litoralis DSM 8509 (Prokaryotes > Bacteria > Alphaproteobacteria > Erythrobacter)
Genes are placed on KEGG's reference pathway by orthology. The organism may not use every step.
Class: Metabolism > Glycan biosynthesis and metabolism

Genes:
  Ga0102493_111351: Undecaprenyl-phosphate glucose phosphotransferase [K20997]
  Ga0102493_112081: biofilm PGA synthesis N-glycosyltransferase PgaC [K11936; EC 2.4.1.-]
  Ga0102493_112009: serine O-acetyltransferase [K00640; EC 2.3.1.30]
